One subsystem of EMBL GEMs Oceanobacillus rekensis PT 11, a genome-scale metabolic model of Oceanobacillus rekensis PT 11: 4 reactions.
The model file names no subsystems; reactions are grouped by the subsystem or pathway that their identifiers have in BiGG, VMH, KEGG or MetaCyc, so a group may be only a fragment of its pathway.

reaction | equation | compartment | EC | gene rule | PMID
Galactosyltransferase LPS O antigen biosynthesis | Undecaprenyl phosphate + UDPgalactose → UMP + Undecaprenyl-diphosphate-galactose | cytosol | - | - | -
Rhamnosyl transferase LPS O antigen biosynthesis | DTDP-L-rhamnose + Undecaprenyl-diphosphate-galactose → DTDP + H+ + Undecaprenyl-diphosphate-galactose-rhamnose | cytosol | - | - | -
Mannosyl transferase LPS O antigen biosynthesis | GDP-D-mannose + Undecaprenyl-diphosphate-galactose-rhamnose → GDP + H+ + Undecaprenyl-diphosphate-galactose-rhamnose-mannose | cytosol | - | - | -
Abequosyl transferase LPS O antigen biosynthesis | Undecaprenyl-diphosphate-galactose-rhamnose-mannose + CDP-abequose → CDP + H+ + Undecaprenyl diphosphate galactose-rhamnose-mannose-abequose | cytosol | - | - | -

Subsystem: Lipopolysaccharide Biosynthesis / Recycling